superpathway of pyrimidine deoxyribonucleotides de novo biosynthesis

Organism: Theobroma cacao
Source: CocoaCyc enzyme list, placed on PMN pathways by enzyme name (computationally predicted pathway/genome database)

Identifier: PWY-7211
Pathway class: Pyrimidine Deoxyribonucleotide De Novo Biosynthesis
Sub-pathways: UTP and CTP de novo biosynthesis; UMP biosynthesis I; superpathway of pyrimidine ribonucleotides de novo biosynthesis; pyrimidine deoxyribonucleotides de novo biosynthesis I
Linked pathways: L-glutamine -> L-glutamine biosynthesis I; L-aspartate -> L-aspartate biosynthesis

Summary (from the reference record of this pathway):
General Background Pyrimidine and purine nucleoside triphosphates are the activated precursors of DNA and RNA. The pyrimidine deoxyribonucleoside triphosphate dCTP and dTTP are incorporated into DNA while the ribonucleoside triphosphates CTP and UTP are incorporated into RNA. In addition, their diphosphates form activated derivatives of other molecules, such as UDP-α-D-glucose, CMP-3-deoxy-β-D-manno-octulosonate and dTDP-α-D-fucopyranose, for use in biosynthesis of polysaccharides, glycoproteins and phospholipids [PMID 9576794, 12369616, 16024685, 16669783]. In addition to de novo biosynthesis, salvage pathways reutilize exogenous free bases and nucleosides and some of the resulting pyrimidine nucleotides can enter the de novo biosynthesis pathways (see pyrimidine ribonucleosides salvage I, pyrimidine nucleobases salvage I and pyrimidine deoxyribonucleosides salvage). The de novo biosynthetic pathways consume relatively large amounts of high energy phosphate and reducing power, and thus organisms prefer to use salvage pathways when possible. However, the de novo biosynthetic pathways are necessary when exogenous precursors are limiting. In order to conserve resources, the de novo pathways are regulated both by allosteric enzymes and at the gene expression level. These essential, evolutionarily conserved biosynthetic and salvage pathways are found in both prokaryotes and eukaryotes. The pyrimidine nucleotide de novo biosynthetic pathway derives in part from the central metabolic precursors oxaloacetate and D-ribose 5-phosphate. L-aspartate, a precursor of pyrimidine ribonucleotides, is derived from oxaloacetate, which is generated in the TCA cycle. About This Pathway This superpathway illustrates the universal do novo biosynthetic route for producing pyrimidine ribonucleotides (CDP and UDP), and the most common route in which these ribonucleotides are converted to the deoxyribonucleotides, including the DNA-specific thymine deoxyribonucleoside triphosphate dTTP. This pathway is universal, and is found in archaea, bacteria, fungi, plants and animals. Deoxyribonucleotides are synthesized by reduction of ribonucleotides at the C2' position, which in this pathway is catalyzed by the rate-limiting enzyme EC 1.17.4.1, ribonucleoside-diphosphate reductase. Since this enzyme, which plays a central role in DNA replication and repair, can only perform the reduction of nucleoside-diphosphates, the conversion of the product of de novo biosynthesis, UMP, to a deoxyuridine form requires phosphorylation to UDP followed by reduction to dUDP. Likewise, reduction of the first cytidine-nucleotide that is formed de novo, CTP, to a deoxycytidine form requires dephosphorylation to CDP followed by reduction to dCDP. Formation of the DNA-specific end product dTTP requires reductive methylation of dUMP to dTMP by 5,10-methylenetetrahydropteroyl mono-L-glutamate catalyzed by thymidylate synthase (EC 2.1.1.45). The enzyme only accepts the mono-phosphorylated form dUMP. Thus, the first deoxyuridine nucleotide that is formed, dUDP, needs to be converted to the monophosphate form. This is done in two steps - phosphorylation to dUTP, followed by the removal of a diphosphate group, resulting in dUMP. Once dTMP is formed, two phosphorylations follow to form dTTP. The first step is catalyzed by the highly specific thymidylate kinase, while the second step is catalyzed by the broad substrate range enzyme nucleoside diphosphate kinase. In organisms that contain the enzyme dCTP deaminase (EC 3.5.4.13"), a second route forms dUMP from dCDP. dCDP is phosphorylated to dCTP, followed by deamination to dUTP and hydrolysis to dUMP (see pyrimidine deoxyribonucleotides de novo biosynthesis II).

Reaction steps:
[UMP biosynthesis I]
1. 2 ATP + L-glutamine + hydrogen carbonate + H2O => L-glutamate + carbamoyl phosphate + 2 ADP + phosphate + 2 H+ (EC 6.3.5.5; CARBPSYN-RXN)
   enzyme: carbamoyl phosphate synthetase, encoded by Thecc.07G099900, Thecc.01G121700
2. L-aspartate + carbamoyl phosphate => H+ + N-carbamoyl-L-aspartate + phosphate (EC 2.1.3.2; ASPCARBTRANS-RXN)
   enzyme: aspartate carbamoyltransferase, encoded by Thecc.07G030500
3. H+ + N-carbamoyl-L-aspartate => (S)-dihydroorotate + H2O (EC 3.5.2.3; DIHYDROOROT-RXN)
   enzyme: dihydroorotase, encoded by Thecc.01G150900, Thecc.K0007100
4. an electron-transfer quinone + (S)-dihydroorotate [in] => an electron-transfer quinol + orotate [in] (EC 1.3.5.2; DIHYDROOROTATE-DEHYDROGENASE-RXN; location: inner membrane (sensu Gram-negative Bacteria))
   enzyme: dihydroorotate dehydrogenase, encoded by Thecc.02G156100, Thecc.02G156000, Thecc.02G155600
5. 5-phospho-α-D-ribose 1-diphosphate + orotate => orotidine 5'-phosphate + diphosphate (EC 2.4.2.10; OROPRIBTRANS-RXN)
   enzyme: orotate phosphoribosyltransferase, encoded by Thecc.07G075400
6. orotidine 5'-phosphate + H+ => UMP + CO2 (EC 4.1.1.23; OROTPDECARB-RXN)
   enzyme: orotidine-5'-phosphate decarboxylase, encoded by Thecc.07G075400
[UTP and CTP de novo biosynthesis]
7. ATP + UMP => ADP + UDP (EC 2.7.4.22, 2.7.4.14; RXN-12002)
   enzyme: UMP kinase, encoded by Thecc.01G125500, Thecc.10G001900, Thecc.10G086800, Thecc.05G078700, Thecc.03G158400
8. ATP + UDP => ADP + UTP (EC 2.7.4.6; UDPKIN-RXN)
   no enzyme is linked to this step in the database
9. ATP + UTP + L-glutamine + H2O => 2 H+ + ADP + phosphate + CTP + L-glutamate (EC 6.3.4.2; CTPSYN-RXN)
   enzyme: CTP synthetase, encoded by Thecc.02G000200, Thecc.07G192400, Thecc.01G310100
[pyrimidine deoxyribonucleotides de novo biosynthesis I]
10. UDP + a reduced thioredoxin => dUDP + an oxidized thioredoxin + H2O (EC 1.17.4.1; UDPREDUCT-RXN)
   enzyme: ribonucleoside-diphosphate reductase, encoded by Thecc.08G156400, Thecc.08G156300, Thecc.01G117700, Thecc.04G036600, Thecc.04G220500
11. ATP + dUDP => ADP + dUTP (EC 2.7.4.6; DUDPKIN-RXN)
   no enzyme is linked to this step in the database
12. dUTP + H2O => H+ + dUMP + diphosphate (EC 3.6.1.23, 3.6.1.9; DUTP-PYROP-RXN)
   enzyme: dUTP diphosphatase, encoded by Thecc.08G025300
13. a 5,10-methylenetetrahydrofolate + dUMP => dTMP + a 7,8-dihydrofolate (EC 2.1.1.45; THYMIDYLATESYN-RXN)
   enzyme: thymidylate synthase, encoded by Thecc.08G032100, Thecc.02G081400
14. ATP + dTMP => ADP + dTDP (EC 2.7.4.12, 2.7.4.13, 2.7.4.9; DTMPKI-RXN)
   enzyme: dTMP kinase, encoded by Thecc.04G308000, Thecc.04G123800
15. ATP + dTDP => ADP + dTTP (EC 2.7.4.6; DTDPKIN-RXN)
   no enzyme is linked to this step in the database
16. H2O + CTP => H+ + phosphate + CDP (EC 3.6.1.15; RXN-12195)
   no enzyme is linked to this step in the database
17. CDP + a reduced thioredoxin => dCDP + an oxidized thioredoxin + H2O (EC 1.17.4.1; CDPREDUCT-RXN)
   enzyme: ribonucleoside-diphosphate reductase, encoded by Thecc.08G156400, Thecc.08G156300, Thecc.01G117700, Thecc.04G036600, Thecc.04G220500
18. ATP + dCDP => ADP + dCTP (EC 2.7.4.6; DCDPKIN-RXN)
   no enzyme is linked to this step in the database

Genes (27): Thecc.07G099900, Thecc.01G121700, Thecc.07G030500, Thecc.01G150900, Thecc.K0007100, Thecc.02G156100, Thecc.02G156000, Thecc.02G155600, Thecc.07G075400, Thecc.01G125500, Thecc.10G001900, Thecc.10G086800, Thecc.05G078700, Thecc.03G158400, Thecc.02G000200, Thecc.07G192400, Thecc.01G310100, Thecc.08G156400, Thecc.08G156300, Thecc.01G117700, Thecc.04G036600, Thecc.04G220500, Thecc.08G025300, Thecc.08G032100, Thecc.02G081400, Thecc.04G308000, Thecc.04G123800
